L-threonine degradation via oxydo-reductase pathway in Christiangramia gaetbulicola

Class: Amino-acid degradation. Proteins placed by automatic annotation (unreviewed entries).

Sub-pathway: glycine from L-threonine
Step 2 of 2: glycine C-acetyltransferase (EC 2.3.1.29). Genes: kbl (C8P64_0943, A0A2T6AMF3)
  glycine + acetyl-CoA = (2S)-2-amino-3-oxobutanoate + CoA [RHEA:20736]
